CDP-diacylglycerol biosynthesis in Listeria cornellensis FSL F6-0969

Class: Phospholipid metabolism. Proteins placed by automatic annotation (unreviewed entries).

Sub-pathway: CDP-diacylglycerol from sn-glycerol 3-phosphate
Step 3 of 3: phosphatidate cytidylyltransferase (EC 2.7.7.41). Genes: PCORN_07595 (W7CDK1)
  a 1,2-diacyl-sn-glycero-3-phosphate + CTP + H(+) = a CDP-1,2-diacyl-sn-glycerol + diphosphate [RHEA:16229]
